Organism: Tritonibacter aquimaris. Proteins placed by automatic annotation (unreviewed entries).

Sub-pathway: L-leucine from 3-methyl-2-oxobutanoate
Step 1 of 4: 2-isopropylmalate synthase (EC 2.3.3.13). Genes: leuA (GG681_14030, A0A844AN98)
  3-methyl-2-oxobutanoate + acetyl-CoA + H2O = (2S)-2-isopropylmalate + CoA + H(+) [RHEA:21524]
Step 2 of 4: 3-isopropylmalate dehydratase (EC 4.2.1.33). Genes: leuD (GG681_12875, A0A844ARB4), leuC (GG681_12880, A0A844AYX7)
  (2R,3S)-3-isopropylmalate = (2S)-2-isopropylmalate [RHEA:32287]
Step 3 of 4: 3-isopropylmalate dehydrogenase (EC 1.1.1.85). Genes: leuB (GG681_12860, A0A844AMI0)
  (2R,3S)-3-isopropylmalate + NAD(+) = 4-methyl-2-oxopentanoate + CO2 + NADH [RHEA:32271]
Step 4 of 4: branched-chain-amino-acid transaminase (EC 2.6.1.42). Genes: ilvE (GG681_04845, A0A844AXQ1)
  L-isoleucine + 2-oxoglutarate = (S)-3-methyl-2-oxopentanoate + L-glutamate [RHEA:24801]
  L-valine + 2-oxoglutarate = 3-methyl-2-oxobutanoate + L-glutamate [RHEA:24813]
  L-leucine + 2-oxoglutarate = 4-methyl-2-oxopentanoate + L-glutamate [RHEA:18321]

Pathway: L-leucine biosynthesis (amino-acid biosynthesis) in Tritonibacter aquimaris.
